Lysosome - Phlebotomus papatasi
KEGG pathway ppap04142
Organism: Phlebotomus papatasi (Eukaryotes > Animals > Insects > Diptera)
The steps and any description are KEGG's general ones. This genome's genes are matched to them by orthology.
Only part of this genome's gene assignments is listed here.
Class: Cellular Processes > Transport and catabolism

Lysosomes are membrane-delimited organelles in animal cells serving as the cell's main digestive compartment to which all sorts of macromolecules are delivered for degradation. They contain more than 40 hydrolases in an acidic environment (pH of about 5). After synthesis in the ER, lysosomal enzymes are decorated with mannose-6-phosphate residues, which are recognized by mannose-6-phosphate receptors in the trans-Golgi network. They are packaged into clathrin-coated vesicles and are transported to late endosomes. Substances for digestion are acquired by the lysosomes via a series of processes including endocytosis, phagocytosis, and autophagy.

Genes
- fab1 (129804412): 1-phosphatidylinositol-3-phosphate 5-kinase [K00921; EC 2.7.1.150]
- 129805223: lipase 3-like [K01052; EC 3.1.1.13]
- 129809898: lipase 3-like [K01052; EC 3.1.1.13]
- Ppt2 (129808231): lysosomal thioesterase PPT2 homolog [K01074; EC 3.1.2.22]
- 129800256: arylsulfatase B-like [K01135; EC 3.1.6.12]
- 129803443: arylsulfatase I-like [K01135; EC 3.1.6.12]
- Ids (129800706): iduronate 2-sulfatase [K01136; EC 3.1.6.13]
- 129799956: N-acetylglucosamine-6-sulfatase [K01137; EC 3.1.6.14]
- 129810428: deoxyribonuclease II [K01158; EC 3.1.22.1]
- beta-Man (129800026): beta-mannosidase [K01192; EC 3.2.1.25]
- 129809909: glucosylceramidase [K01201; EC 3.2.1.45]
- Naglu (129802999): alpha-N-acetylglucosaminidase [K01205; EC 3.2.1.50]
- 129800283: L-iduronidase [K01217; EC 3.2.1.76]
- CtsB (129807405): cathepsin B [K01363; EC 3.4.22.1]
- 129802028: cathepsin L [K01365; EC 3.4.22.15]
- 129800006: cathepsin D [K01379; EC 3.4.23.5]
- 129800019: cathepsin D [K01379; EC 3.4.23.5]
- 129800040: cathepsin D [K01379; EC 3.4.23.5]
- 129803132: N4-(beta-N-acetylglucosaminyl)-L-asparaginase [K01444; EC 3.5.1.26]
- Sgsh (129799526): N-sulfoglucosamine sulfohydrolase [K01565; EC 3.10.1.1]
- VhaSFD (129807057): V-type H+-transporting ATPase subunit H [K02144]
- 129799965: V-type H+-transporting ATPase subunit A [K02145; EC 7.1.2.2]
- VhaAC39-1 (129806871): V-type H+-transporting ATPase subunit d [K02146]
- Vha55 (129802441): V-type H+-transporting ATPase subunit B [K02147]
- Vha44 (129801646): V-type H+-transporting ATPase subunit C [K02148]
- 129810405: V-type H+-transporting ATPase subunit D [K02149]
- Vha26 (129805500): V-type H+-transporting ATPase subunit E [K02150]
- 129801619: V-type H+-transporting ATPase subunit e [K02153]
- Vha16-1 (129798194): V-type H+-transporting ATPase 16kDa proteolipid subunit [K02155]
- 129804140: V-type H+-transporting ATPase 21kDa proteolipid subunit [K03661]
- VhaAC45 (129810044): V-type H+-transporting ATPase S1 subunit [K03662]
- Lamtor3 (129807456): ragulator complex protein LAMTOR3 [K04370]
- Chc (129809761): clathrin heavy chain [K04646]
- ClC-b (129804232): chloride channel 7 [K05016]
- 129807005: lysophospholipase III [K06129; EC 3.1.1.5]
- 129805926: CD63 antigen-like [K06497]
- 129806084: lysosomal-associated membrane protein 1/2 [K06528]
- Lerp (129806022): insulin-like growth factor 2 receptor [K06564]
- raptor (129800427): regulatory associated protein of mTOR [K07204]
- Rab7 (129799356): Ras-related protein Rab-7A [K07897; EC 3.6.5.2]
- Arl8 (129799640): ADP-ribosylation factor-like protein 8 [K07955]
- Lst8 (129807085): target of rapamycin complex subunit LST8 [K08266]
- Blos4 (129801607): biogenesis of lysosome-related organelles complex 1 subunit 4 [K08366]
- Syx17 (129804935): syntaxin 17 [K08491]
- Snap29 (129809349): synaptosomal-associated protein 29 [K08509]
- Vamp7 (129810481): vesicle-associated membrane protein 7 [K08515]
- 129808731: microphthalmia-associated transcription factor [K09455]
- AP-2alpha (129806821): AP-2 complex subunit alpha [K11824]
- AP-2mu (129800623): AP-2 complex subunit mu-1 [K11826]
- AP-2sigma (129798389): AP-2 complex subunit sigma-1 [K11827]
- 129799596: putative inorganic phosphate cotransporter [K12301]
- MFS10 (129807849): sialin [K12301]
- Cln7 (129803020): MFS transporter, DHA1 family, ceroid-lipofuscinosis neuronal protein 7 [K12307]
- 129805848: beta-galactosidase-like isoform X1 [K12309; EC 3.2.1.23]
- LManII (129808300): lysosomal alpha-mannosidase [K12311; EC 3.2.1.24]
- 129799987: lysosomal alpha-glucosidase [K12316; EC 3.2.1.20]
- 129804899: chitooligosaccharidolytic beta-N-acetylglucosaminidase-like [K12373; EC 3.2.1.52]
- Sap-r (129798701): saposin [K12382]
- Snmp2 (129800564): lysosome membrane protein 2 [K12384]
- Ctns (129798842): cystinosin [K12386]
- 129810145: lysosomal-associated transmembrane protein [K12387]
- Cln3 (129802587): battenin [K12389]
- AP-1gamma (129807276): AP-1 complex subunit gamma-1 [K12391]
- AP-1-2beta (129802054): AP-1 complex subunit beta-1 [K12392]
- AP-1mu (129808728): AP-1 complex subunit mu [K12393]
- AP-1sigma (129798568): AP-1 complex subunit sigma 1/2 [K12394]
- garnet (129807154): AP-3 complex subunit delta [K12396]
- rb (129802720): AP-3 complex subunit beta [K12397]
- or (129804942): AP-3 complex subunit sigma [K12399]
- Gga (129807054): ADP-ribosylation factor-binding protein GGA [K12404]
- 129798240: uncharacterized protein LOC129798240 [K13443]
- 129798245: mite group 2 allergen Tyr p 2-like [K13443]
- 129799654: uncharacterized protein LOC129799654 [K13443]
- 129804911: proton-coupled amino acid transporter-like protein CG1139 [K14209]
- 129799884: lysosomal acid phosphatase [K14410; EC 3.1.3.2]
- PRAS40 (129803232): proline-rich AKT1 substrate 1 [K16184]
- RagA-B (129799156): Ras-related GTP-binding protein A/B [K16185]
- RagC-D (129804349): Ras-related GTP-binding protein C/D [K16186]
- Blos2 (129804375): biogenesis of lysosome-related organelles complex 1 subunit 2 [K16750]
- Vps26 (129798713): vacuolar protein sorting-associated protein 26A/B [K18466]
- Vps29 (129808754): vacuolar protein sorting-associated protein 29 [K18467]
- Vps35 (129802477): vacuolar protein sorting-associated protein 35 [K18468]
- Vps13 (129800657): vacuolar protein sorting-associated protein 13A/C [K19525]
- Snapin (129798874): SNARE-associated protein Snapin [K20002]
- 129801458: oxysterol-binding protein-related protein 1/2 [K20174]
- Vps11 (129804075): vacuolar protein sorting-associated protein 11 [K20179]
- dor (129808266): vacuolar protein sorting-associated protein 18 [K20181]
- car (129799208): vacuolar protein sorting-associated protein 33A [K20182]
- Vps39 (129809462): Vam6/Vps39-like protein vacuolar protein sorting-associated protein 39 [K20183]
- lt (129805697): vacuolar protein sorting-associated protein 41 [K20184]
- Blos1 (129801970): biogenesis of lysosome-related organelles complex 1 subunit 1 [K20185]
- Pldn (129804953): biogenesis of lysosome-related organelles complex 1 subunit 6 [K20188]
- Dysb (129808067): dysbindin [K20189]
- Lamtor1 (129802143): ragulator complex protein LAMTOR1 [K20397]
- Lamtor2 (129804528): ragulator complex protein LAMTOR2 [K20398]
- Lamtor4 (129804530): ragulator complex protein LAMTOR4 [K20399]
- Tti1 (129799845): TELO2-interacting protein 1 [K20403]
- Osbp (129800000): oxysterol-binding protein 1 [K20456]
- 129804484: KxDL motif-containing protein 1 [K20818]
- BORCS5 (129799377): BLOC-1 related complex subunit 5 [K20819]
- BORCS6 (129803860): BLOC-1 related complex subunit 6 [K20820]
- BORCS7 (129800308): BLOC-1 related complex subunit 7 [K20821]
- 129808096: BLOC-1 related complex subunit 8 [K20822]
- Mvl (129799779): natural resistance-associated macrophage protein 2 [K21398]
- FIG4 (129805589): phosphatidylinositol 3,5-bisphosphate 5-phosphatase [K22913; EC 3.1.3.-]
- Plekhm1 (129802247): pleckstrin homology domain-containing family M member 1 [K23282]
- 129808181: osteopetrosis-associated transmembrane protein 1 (chloride channel 7 beta subunit) [K23863]
- Rbcn-3A (129799955): rabconnectin-3a [K24155]
- rogdi (129801797): protein rogdi [K24628]
- Rbcn-3B (129801763): rabconnectin-3b [K24738]
- mtd (129809514): nuclear receptor coactivator 7 [K25442]
- anchor (129801925): lysosomal cholesterol signaling protein [K28455]
